Pathway: Biosynthesis of various plant secondary metabolites - Sphingobacterium siyangense
KEGG pathway ssiy00999
Organism: Sphingobacterium siyangense (Prokaryotes > Bacteria > Bacteroidota > Sphingobacterium)
Projected from a reference pathway through KEGG orthologs, so not all of it need apply to this organism.
Class: Metabolism > Biosynthesis of other secondary metabolites

## Reactions
  L-Methionine => S-Adenosyl-L-methionine. Orthophosphate + Diphosphate + S-Adenosyl-L-methionine <=> ATP + L-Methionine + H2O (R00177, EC 2.5.1.6). Catalysed by S-adenosylmethionine synthetase: JVX97_03715.
  cis-beta-D-Glucosyl-2-hydroxycinnamate => cis-2-Hydroxycinnamate. cis-beta-D-Glucosyl-2-hydroxycinnamate + H2O <=> cis-2-Hydroxycinnamate + D-Glucose (R04998, EC 3.2.1.21). Catalysed by beta-glucosidase: JVX97_19585, bglX (JVX97_22360), JVX97_28110, JVX97_06900, JVX97_11140; beta-glucosidase: JVX97_17125.
